Glycosphingolipid biosynthesis - ganglio series - Populus nigra (Lombardy poplar)
KEGG pathway pnz00604
Organism: Populus nigra (Lombardy poplar) (Eukaryotes > Plants > Eudicots > Willow family)
Derived from the reference map by orthology, which does not show that the pathway is active here.
Class: Metabolism > Glycan biosynthesis and metabolism

Reactions
- GM1 => GM2. GM1 + H2O <=> GM2 + D-Galactose (R06010, EC 3.2.1.23). Catalysed by beta-galactosidase: 133700491.
- GM2 => GM3. GM2 + H2O <=> GM3 + N-Acetyl-D-galactosamine (R06004, EC 3.2.1.52). Catalysed by hexosaminidase: 133667834, 133696726, 133704778, 133705172, 133706386.
